Fatty acid beta-oxidation in Polioptila caerulea

Class: Lipid metabolism. Proteins placed by automatic annotation (unreviewed entries).

Member: carnitine O-palmitoyltransferase (EC 2.3.1.21). Genes: Cpt1a (POLCAE_R13590, A0A7K5E5X1)
  (R)-carnitine + hexadecanoyl-CoA = O-hexadecanoyl-(R)-carnitine + CoA [RHEA:12661]
Member: carnitine O-palmitoyltransferase (EC 2.3.1.21); carnitine O-octanoyltransferase (EC 2.3.1.137). Genes: Cpt2 (POLCAE_R09253, A0A7K5E3F6)
  (R)-carnitine + hexadecanoyl-CoA = O-hexadecanoyl-(R)-carnitine + CoA [RHEA:12661]
  octanoyl-CoA + (R)-carnitine = O-octanoyl-(R)-carnitine + CoA [RHEA:17177]
  4,8-dimethylnonanoyl-CoA + (R)-carnitine = O-4,8-dimethylnonanoyl-(R)-carnitine + CoA [RHEA:44860]
  (5Z)-tetradecenoyl-CoA + (R)-carnitine = O-(5Z)-tetradecenoyl-(R)-carnitine + CoA [RHEA:44852]
  dodecanoyl-CoA + (R)-carnitine = O-dodecanoyl-R-carnitine + CoA [RHEA:40279]
  eicosanoyl-CoA + (R)-carnitine = O-eicosanoyl-(R)-carnitine + CoA [RHEA:44844]
  decanoyl-CoA + (R)-carnitine = O-decanoyl-(R)-carnitine + CoA [RHEA:44828]
  (R)-carnitine + octadecanoyl-CoA = O-octadecanoyl-(R)-carnitine + CoA [RHEA:44840]
  (R)-carnitine + (9Z)-octadecenoyl-CoA = O-(9Z)-octadecenoyl-(R)-carnitine + CoA [RHEA:44856]
  tetradecanoyl-CoA + (R)-carnitine = O-tetradecanoyl-(R)-carnitine + CoA [RHEA:44832]
  (9Z)-tetradecenoyl-CoA + (R)-carnitine = O-(9Z)-tetradecenoyl-(R)-carnitine + CoA [RHEA:44848]
Member: enoyl-CoA hydratase (EC 4.2.1.17); long-chain-3-hydroxyacyl-CoA dehydrogenase (EC 1.1.1.211). Genes: Hadha (POLCAE_R07309, A0A7K5E852)
  a (3S)-3-hydroxyacyl-CoA = a (2E)-enoyl-CoA + H2O [RHEA:16105]
  a 4-saturated-(3S)-3-hydroxyacyl-CoA = a (3E)-enoyl-CoA + H2O [RHEA:20724]
  (3S)-hydroxyhexadecanoyl-CoA + NAD(+) = 3-oxohexadecanoyl-CoA + NADH + H(+) [RHEA:31159]
  (3S)-hydroxydecanoyl-CoA + NAD(+) = 3-oxodecanoyl-CoA + NADH + H(+) [RHEA:31187]
  (3S)-hydroxyhexadecanoyl-CoA = (2E)-hexadecenoyl-CoA + H2O [RHEA:31163]
  (3S)-hydroxyoctanoyl-CoA + NAD(+) = 3-oxooctanoyl-CoA + NADH + H(+) [RHEA:31195]
  (3S)-hydroxytetradecanoyl-CoA + NAD(+) = 3-oxotetradecanoyl-CoA + NADH + H(+) [RHEA:31167]
  (3S)-3-hydroxydodecanoyl-CoA + NAD(+) = 3-oxododecanoyl-CoA + NADH + H(+) [RHEA:31179]
  (3S)-hydroxyoctanoyl-CoA = (2E)-octenoyl-CoA + H2O [RHEA:31199]
  (3S)-3-hydroxydodecanoyl-CoA = (2E)-dodecenoyl-CoA + H2O [RHEA:31075]
  a long-chain (3S)-3-hydroxy fatty acyl-CoA + NAD(+) = a long-chain 3-oxo-fatty acyl-CoA + NADH + H(+) [RHEA:52656]
  1'-[1,2-di-(9Z,12Z-octadecadienoyl)-sn-glycero-3-phospho]-3'-[1-(9Z,12Z-octadecadienoyl)-sn-glycero-3-phospho]-glycerol + (9Z,12Z)-octadecadienoyl-CoA = 1',3'-bis-[1,2-di-(9Z,12Z-octadecadienoyl)-sn-glycero-3-phospho]-glycerol + CoA [RHEA:43672]
  1'-[1,2-di-(9Z,12Z-octadecadienoyl)-sn-glycero-3-phospho]-3'-[1-(9Z,12Z-octadecadienoyl)-sn-glycero-3-phospho]-glycerol + hexadecanoyl-CoA = 1'-[1,2-di-(9Z,12Z-octadecadienoyl)-sn-glycero-3-phospho]-3'-[1-(9Z,12Z-octadecadienoyl)-2-hexadecanoyl-sn-glycero-3-phospho]-glycerol + CoA [RHEA:43680]
  1'-[1,2-di-(9Z,12Z-octadecadienoyl)-sn-glycero-3-phospho]-3'-[1-(9Z,12Z-octadecadienoyl)-sn-glycero-3-phospho]-glycerol + (9Z)-octadecenoyl-CoA = 1'-[1,2-di-(9Z,12Z-octadecadienoyl)-sn-glycero-3-phospho]-3'-[1-(9Z,12Z-octadecadienoyl)-2-(9Z-octadecenoyl)-sn-glycero-3-phospho]-glycerol + CoA [RHEA:43676]
Member: carnitine O-octanoyltransferase (EC 2.3.1.137). Genes: Crot (POLCAE_R13988, A0A7K5E9V2)
  octanoyl-CoA + (R)-carnitine = O-octanoyl-(R)-carnitine + CoA [RHEA:17177]
  4,8-dimethylnonanoyl-CoA + (R)-carnitine = O-4,8-dimethylnonanoyl-(R)-carnitine + CoA [RHEA:44860]
Other members. Genes: Hsd17b4 (POLCAE_R11366, A0A7K5E4J3)
